# Bacterial chemotaxis - Virgibacillus necropolis
KEGG pathway vne02030
Organism: Virgibacillus necropolis (Prokaryotes > Bacteria > Bacilli > Virgibacillus)
Projected from a reference pathway through KEGG orthologs, so not all of it need apply to this organism.
Class: Cellular Processes > Cell motility

Chemotaxis is the process by which cells sense chemical gradients in their environment and then move towards more favorable conditions. In chemotaxis, events at the receptors control autophosphorylation of the CheA histidine kinase, and the phosphohistidine is the substrate for the response regulator CheY, which catalyzes the transfer of the phosphoryl group to a conserved aspartate. The resulting CheY-P can interact with the switch mechanism in the motor. This interaction causes a change in behavior, such as in direction or speed of rotation of flagella.

Interactions and regulation (reference wiring, genes placed by orthology):
* Key: -> activation, -| inhibition, => induced expression, =| repressed expression, --- binding, -+- dissociation, ..> indirect effect, -/- lost interaction, ... state change.
* CFK40_12155 [cheA] -> CFK40_12200 [cheY] (phosphorylation)
* CFK40_12200 [cheY] ..> the complex of CFK40_12205 [fliN] + CFK40_12210 [fliM] + CFK40_12265 [fliG]
* the complex of CFK40_12205 [fliN] + CFK40_12210 [fliM] + CFK40_12265 [fliG] ..> the complex of CFK40_05955 [motA]/CFK40_08045 [motA] + CFK40_08050 [motB]
* CFK40_12205 [fliN] -| CFK40_12200 [cheY] (dephosphorylation)
* D-Ribose -> CFK40_17430 [rbsB]

Genes:
* CFK40_17430: D-ribose ABC transporter substrate-binding protein RbsB [K10439]
* CFK40_12155: hypothetical protein [K03407; EC 2.7.13.3]
* CFK40_12200: two-component system response regulator [K03413]
* CFK40_12265: flagellar motor switch protein FliG [K02410]
* CFK40_12210: flagellar motor switch protein FliM [K02416]
* CFK40_12205: flagellar motor switch phosphatase FliY [K02417]
* CFK40_05955: flagellar motor protein MotA [K02556]
* CFK40_08045: motility protein A [K02556]
* CFK40_08050: flagellar motor protein MotS [K02557]

Compounds on the reference map, across all species:
L-Aspartate; Dipeptide; D-Ribose; D-Galactose; Maltose; Serine

Related pathways:
* Flagellar assembly
